Organism: Bradyrhizobium shewense. Proteins placed by automatic annotation (unreviewed entries).

Sub-pathway: S-methyl-5-thio-alpha-D-ribose 1-phosphate from S-methyl-5'-thioadenosine (phosphorylase route)
Step 1 of 1: S-methyl-5'-thioadenosine phosphorylase (EC 2.4.2.28). Genes: mtnP (GA0061098_1017102, A0A1C3XKA1)
  S-methyl-5'-thioadenosine + phosphate = 5-(methylsulfanyl)-alpha-D-ribose 1-phosphate + adenine [RHEA:11852]

Sub-pathway: L-methionine from S-methyl-5-thio-alpha-D-ribose 1-phosphate
Step 1 of 6: S-methyl-5-thioribose-1-phosphate isomerase (EC 5.3.1.23). Genes: mtnA (GA0061098_1017101, A0A1C3XJQ7)
  5-(methylsulfanyl)-alpha-D-ribose 1-phosphate = 5-(methylsulfanyl)-D-ribulose 1-phosphate [RHEA:19989]

Pathway: L-methionine biosynthesis via salvage pathway (amino-acid biosynthesis) in Bradyrhizobium shewense.
